Protein export - Rhodobacter capsulatus
KEGG pathway rcp03060
Organism: Rhodobacter capsulatus (Prokaryotes > Bacteria > Alphaproteobacteria > Rhodobacter)
Derived from the reference map by orthology, which does not show that the pathway is active here.
Class: Genetic Information Processing > Folding, sorting and degradation

[Genes]
secY (RCAP_rcc00322): preprotein translocase, SecY subunit [K03076]
secE (RCAP_rcc00285): preprotein translocase, SecE subunit [K03073]
secG (RCAP_rcc00751): preprotein translocase, SecG subunit [K03075]
secD (RCAP_rcc01782): protein-export membrane protein SecD [K03072]
secF (RCAP_rcc01783): protein-export membrane protein SecF [K03074]
yajC (RCAP_rcc01781): preprotein translocase, YajC subunit [K03210]
oxaA (RCAP_rcc00345): inner membrane protein OxaA [K03217]
secA (RCAP_rcc00220): preprotein translocase, SecA subunit [K03070; EC 7.4.2.8]
secB (RCAP_rcc00029): protein-export chaperone SecB [K03071]
ffh (RCAP_rcc00370): signal recognition particle protein [K03106; EC 3.6.5.4]
ftsY (RCAP_rcc02389): cell division protein FtsY [K03110]
tatA (RCAP_rcc01458): Sec-independent protein translocase protein TatA [K03116]
tatB (RCAP_rcc01459): Sec-independent protein translocase protein TatB [K03117]
tatC (RCAP_rcc01460): Sec-independent protein translocase protein TatC [K03118]
lepB (RCAP_rcc03312): signal peptidase I [K03100; EC 3.4.21.89]
lspA (RCAP_rcc00270): lipoprotein signal peptidase [K03101; EC 3.4.23.36]
